# Naphthalene degradation - Brucella pseudintermedia
KEGG pathway bpsn00626
Organism: Brucella pseudintermedia (Prokaryotes > Bacteria > Alphaproteobacteria > Brucella)
Genes are placed on KEGG's reference pathway by orthology. The organism may not use every step.
Class: Metabolism > Xenobiotics biodegradation and metabolism

[Reactions]
* 1-Hydroxymethylnaphthalene => 1-Naphthaldehyde. 1-Hydroxymethylnaphthalene + NAD+ <=> 1-Naphthaldehyde + NADH + H+ (R06917, EC 1.1.1.1). Catalysed by S-(hydroxymethyl)glutathione dehydrogenase / alcohol dehydrogenase: NIK97_10055; alcohol dehydrogenase, propanol-preferring: adhP (NIK97_10385).
* (2-Naphthyl)methanol => 2-Naphthaldehyde. (2-Naphthyl)methanol + NAD+ <=> 2-Naphthaldehyde + NADH + H+ (R06927, EC 1.1.1.1). Catalysed by S-(hydroxymethyl)glutathione dehydrogenase / alcohol dehydrogenase: NIK97_10055; alcohol dehydrogenase, propanol-preferring: adhP.
